Lipoprotein biosynthesis (signal peptide cleavage) in Amnibacterium kyonggiense

Class: Protein modification. Proteins placed by automatic annotation (unreviewed entries).

Other members. Genes: lspA (CLV52_1971, A0A4R7FKX8)
